Organism: Amycolatopsis sacchari. Proteins placed by automatic annotation (unreviewed entries).

Sub-pathway: AMP from IMP
Step 1 of 2: adenylosuccinate synthase (EC 6.3.4.4). Genes: purA (SAMN05421835_10827, A0A1I3TRG4)
  IMP + L-aspartate + GTP = N(6)-(1,2-dicarboxyethyl)-AMP + GDP + phosphate + 2 H(+) [RHEA:15753]
Step 2 of 2: adenylosuccinate lyase (EC 4.3.2.2). Genes: SAMN05421835_1085 (A0A1I3TQK9)
  (2S)-2-[5-amino-1-(5-phospho-beta-D-ribosyl)imidazole-4-carboxamido]succinate = 5-amino-1-(5-phospho-beta-D-ribosyl)imidazole-4-carboxamide + fumarate [RHEA:23920]
  N(6)-(1,2-dicarboxyethyl)-AMP = fumarate + AMP [RHEA:16853]

Pathway: AMP biosynthesis via de novo pathway (purine metabolism) in Amycolatopsis sacchari.
